L-lysine biosynthesis via AAA pathway in Patiriisocius marinistellae

Class: Amino-acid biosynthesis. Proteins placed by automatic annotation (unreviewed entries).

Sub-pathway: L-lysine from L-alpha-aminoadipate (fungal route)
Step 3 of 3: saccharopine dehydrogenase (NAD(+), L-lysine-forming) (EC 1.5.1.7). Genes: ULMS_27980 (A0A5J4FYF4)
  L-saccharopine + NAD(+) + H2O = L-lysine + 2-oxoglutarate + NADH + H(+) [RHEA:12440]
